Lanosterol biosynthesis in Diceros bicornis minor

Class: Terpene metabolism. Proteins placed by automatic annotation (unreviewed entries).

Sub-pathway: lanosterol from farnesyl diphosphate
Step 1 of 3: squalene synthase (EC 2.5.1.21). Genes: HPG69_006671 (A0A7J7F617)
  2 (2E,6E)-farnesyl diphosphate + NADH + H(+) = squalene + 2 diphosphate + NAD(+) [RHEA:32299]
  2 (2E,6E)-farnesyl diphosphate + NADPH + H(+) = squalene + 2 diphosphate + NADP(+) [RHEA:32295]
  presqualene diphosphate + NADPH + H(+) = squalene + diphosphate + NADP(+) [RHEA:22232]
  2 (2E,6E)-farnesyl diphosphate = presqualene diphosphate + diphosphate [RHEA:22672]
  presqualene diphosphate + NADH + H(+) = squalene + diphosphate + NAD(+) [RHEA:22228]
Step 2 of 3: squalene monooxygenase (EC 1.14.14.17). Genes: HPG69_011743 (A0A7J7EHR2)
  squalene + reduced [NADPH--hemoprotein reductase] + O2 = (S)-2,3-epoxysqualene + oxidized [NADPH--hemoprotein reductase] + H2O + H(+) [RHEA:25282]
